Pathway: Glutathione metabolism - Tunicatimonas pelagia
KEGG pathway tpel00480
Organism: Tunicatimonas pelagia (Prokaryotes > Bacteria > Bacteroidota > Tunicatimonas)
Projected from a reference pathway through KEGG orthologs, so not all of it need apply to this organism.
Class: Metabolism > Metabolism of other amino acids

Reactions:
- 5-Oxoproline => L-Glutamate. ATP + 5-Oxoproline + 2 H2O <=> ADP + Orthophosphate + L-Glutamate (R00251, EC 3.5.2.9). Catalysed by 5-oxoprolinase (ATP-hydrolysing): P0M28_02715.
- Glutathione => Cys-Gly + L-Glutamate. Glutathione + H2O <=> Cys-Gly + L-Glutamate (R00494, EC 3.4.19.13). Catalysed by gamma-glutamyltranspeptidase / glutathione hydrolase: ggt (P0M28_02005), ggt (P0M28_29925).
- Cys-Gly => Glycine + L-Cysteine. Cys-Gly + H2O <=> L-Cysteine + Glycine (R00899, EC 3.4.11.1, 3.4.11.2). Catalysed by leucyl aminopeptidase: P0M28_05750; aminopeptidase N: P0M28_24685.
- Glutathione + L-Amino acid => (5-L-Glutamyl)-L-amino acid + Cys-Gly. Glutathione + L-Amino acid <=> Cys-Gly + (5-L-Glutamyl)-L-amino acid (R01262, EC 2.3.2.2). Catalysed by gamma-glutamyltranspeptidase / glutathione hydrolase: ggt.
- R-S-Glutathione => R-S-Cysteinylglycine + L-Glutamate. R-S-Glutathione + H2O <=> R-S-Cysteinylglycine + L-Glutamate (R03916, EC 2.3.2.2). Catalysed by gamma-glutamyltranspeptidase / glutathione hydrolase: ggt.
- R-S-Cysteinylglycine => S-Substituted L-cysteine + Glycine. R-S-Cysteinylglycine + H2O <=> S-Substituted L-cysteine + Glycine (R04951, EC 3.4.11.1, 3.4.11.2). Catalysed by leucyl aminopeptidase: P0M28_05750; aminopeptidase N: P0M28_24685.
- NADP+ => NADPH. Isocitrate + NADP+ <=> 2-Oxoglutarate + CO2 + NADPH + H+ (R00267, EC 1.1.1.42). Catalysed by isocitrate dehydrogenase: icd (P0M28_08700), P0M28_20750.
- NADP+ => NADPH. 6-Phospho-D-gluconate + NADP+ <=> D-Ribulose 5-phosphate + CO2 + NADPH + H+ (R01528, EC 1.1.1.44). Catalysed by 6-phosphogluconate dehydrogenase: gndA (P0M28_02935).
- NADP+ => NADPH. beta-D-Glucose 6-phosphate + NADP+ <=> D-Glucono-1,5-lactone 6-phosphate + NADPH + H+ (R02736, EC 1.1.1.363, 1.1.1.49). Catalysed by glucose-6-phosphate 1-dehydrogenase: zwf (P0M28_02930).
- Putrescine => Spermidine. S-Adenosylmethioninamine + Putrescine <=> 5'-Methylthioadenosine + Spermidine (R01920, EC 2.5.1.16). Catalysed by spermidine synthase: P0M28_15705.
- Cadaverine => Aminopropylcadaverine. S-Adenosylmethioninamine + Cadaverine <=> 5'-Methylthioadenosine + Aminopropylcadaverine (R08359, EC 2.5.1.16). Catalysed by spermidine synthase: P0M28_15705.
